Organism: Zea mays M37W
Source: MaizeGDB_E2P2_M37W E2P2 pathway table (computationally predicted pathway/genome database)

Reactions in order:
1. L-tyrosine + 2-oxoglutarate <=> 3-(4-hydroxyphenyl)pyruvate + L-glutamate (EC 2.6.1.1, 2.6.1.57, 2.6.1.5, 2.6.1.27)
   enzyme: aspartate transaminase, encoded by Zm00032ab125530, Zm00032ab126150, Zm00032ab141360, Zm00032ab152960, Zm00032ab293590, Zm00032ab295200, Zm00032ab351720, Zm00032ab352030
2. 3-(4-hydroxyphenyl)pyruvate + dioxygen => CO2 + homogentisate (EC 1.13.11.27)
   enzyme: 4-hydroxyphenylpyruvate dioxygenase, encoded by Zm00032ab240660, Zm00032ab317940
3. dioxygen + homogentisate => H+ + 4-maleyl-acetoacetate (EC 1.13.11.5)
   enzyme: homogentisate 1,2-dioxygenase, encoded by Zm00032ab395600
4. 4-maleyl-acetoacetate => 4-fumaryl-acetoacetate (EC 5.2.1.2)
   enzyme: maleylacetoacetate isomerase, encoded by Zm00032ab252400
5. 4-fumaryl-acetoacetate + H2O => fumarate + acetoacetate + H+ (EC 3.7.1.2)
   enzyme: fumarylacetoacetase, encoded by Zm00032ab213310, Zm00032ab244230

Genes (14): Zm00032ab125530, Zm00032ab126150, Zm00032ab141360, Zm00032ab152960, Zm00032ab293590, Zm00032ab295200, Zm00032ab351720, Zm00032ab352030, Zm00032ab240660, Zm00032ab317940, Zm00032ab395600, Zm00032ab252400, Zm00032ab213310, Zm00032ab244230

The pathway described above is: L-tyrosine degradation I

Identifier: TYRFUMCAT-PWY
Synonyms: tyrosine fumarate catabolism
Pathway class: L-tyrosine Degradation
Evidence in the reference record: computational

Summary (from the reference record of this pathway):
This pathway of L-tyrosine degradation has been characterized in mammals, some bacteria, and the fungi Aspergillus nidulans and Aspergillus fumigatus [PMID 9734339, 7568087, 15262943, 19028908] and reviewed in [PMID 15581571] and [PMID 11567547]. L-Phenylalanine degradation shares this pathway after its initial hydroxylation to L-tyrosine (see MetaCyc pathway L-phenylalanine degradation I (aerobic)). Aspergillus nidulans also degrades phenylacetate via 2-hydroxyphenylacetate to homogentisate using this pathway [PMID 7673153]. The pathway ends in intermediates of central metabolism, as indicated by the pathway links. Deficiencies of enzymes in this pathway have been associated with several human genetic disorders (as indicated in the comments for the individual enzymes in this pathway). Homogentisate is a central intermediate. In addition to being further catabolized, it can also be a biosynthetic precursor for melanins (in [PMID 8071207]), and is used by higher plants in the biosynthesis of plastoquinone and tocopherols (in [PMID 15157070] and reviewed in [PMID 15581571]) (see MetaCyc pathways plastoquinol-9 biosynthesis I and vitamin E biosynthesis (tocopherols)).

This pathway does not occur in Escherichia coli and Salmonella, which cannot utilize L-tyrosine as a carbon and energy source (McFall, E. and Newman E. G. in [Neidhardt87]). The pathway is also lacking in the yeast Saccharomyces cerevisiae which uses a limited number of carbon sources for growth, but can use most amino acids as sole nitrogen source (in [PMID 15933030]) (see MetaCyc pathways L-phenylalanine degradation II (anaerobic) and L-phenylalanine degradation III).

A variation of this pathway has been reported in some Gram positive bacteria that can degrade L-tyrosine via 2,5-dihydroxyphenylacetate (homoprotocatechuate), rather than homogentisate, to pyruvate and succinate [PMID 931949, 20216]. Another variation has been shown in the gram positive bacterium Nocardia sp. 239 which can degrade L-tyrosine to homogentisate via p-hydroxyphenylpyruvate, p-hydroxyphenylacetaldehyde, and p-hydroxyphenylacetate. D- and L-phenylalanine were similarly degraded by this organism via the corresponding non-hydroxylated compounds [deBoer88a]. There is also evidence that the yeast Yarrowia lipolytica can degrade tyrosine to homogentisate through these intermediates [PMID 11472920]. Among the archaea, however, there is little information regarding aromatic amino acid degradation, even in the well studied hyperthermophile Pyrococcus furiosus (in [PMID 15803651]), although a preliminary pathway has been proposed [PMID 8206994].
